# Ribosome biogenesis in eukaryotes - Cellulomonas xiejunii
KEGG pathway cxie03008
Organism: Cellulomonas xiejunii (Prokaryotes > Bacteria > Actinomycetota > Cellulomonas)
Genes are placed on KEGG's reference pathway by orthology. The organism may not use every step.
Class: Genetic Information Processing > Translation

Genes
rnc (NP048_11550): ribonuclease III [K03685; EC 3.1.26.3]
orn (NP048_06695): oligoribonuclease [K13288; EC 3.1.-.-]
